Tricarboxylic acid cycle in Winogradskyella wandonensis

Class: Carbohydrate metabolism. Proteins placed by automatic annotation (unreviewed entries).

Sub-pathway: (S)-malate from fumarate
Step 1 of 1: fumarate hydratase (EC 4.2.1.2). Genes: fumC (DFQ05_0711, A0A4R1KVH8)
  (S)-malate = fumarate + H2O [RHEA:12460]

Sub-pathway: isocitrate from oxaloacetate
Step 1 of 2: citrate synthase (unknown stereospecificity) (EC 2.3.3.16); citrate (Si)-synthase (EC 2.3.3.1). Genes: DFQ05_0111 (A0A4R1KV82)
  oxaloacetate + acetyl-CoA + H2O = citrate + CoA + H(+) [RHEA:16845]
Step 2 of 2: aconitate hydratase (EC 4.2.1.3). Genes: DFQ05_1899 (A0A4R1KNI4)
  citrate = D-threo-isocitrate [RHEA:10336]

Sub-pathway: succinate from succinyl-CoA (ligase route)
Step 1 of 1: succinate--CoA ligase (ADP-forming) (EC 6.2.1.5); succinate--CoA ligase (GDP-forming) (EC 6.2.1.4). Genes: sucC (DFQ05_2028, A0A4R1KNY5), sucD (DFQ05_0874, A0A4R1KXP2)
  succinate + ATP + CoA = succinyl-CoA + ADP + phosphate [RHEA:17661]
  GTP + succinate + CoA = succinyl-CoA + GDP + phosphate [RHEA:22120]
